biotin-carboxyl carrier protein assembly

Organism: Chlamydomonas reinhardtii
Source: ChlamyCyc 9.0 (computationally predicted pathway/genome database)

Reactions in order:
1. a [biotin carboxyl-carrier protein]-L-lysine + biotin + ATP => diphosphate + AMP + a [biotin carboxyl-carrier protein]-N6-biotinyl-L-lysine + H+ (EC 6.3.4.15; BIOTINLIG-RXN)
   enzyme: biotin-[acetyl-CoA-carboxylase] ligase, encoded by Cre12.g508852, Cre09.g406000; evidence: computational
2. 2 [biotin carboxyl-carrier protein]-N6-biotinyl-L-lysine => a [biotin carboxyl-carrier-protein dimer]-N6-biotinyl-L-lysine (RXN-7101; spontaneous)
3. a [biotin carboxyl-carrier-protein dimer]-N6-biotinyl-L-lysine + hydrogencarbonate + ATP => phosphate + a [carboxyl-carrier protein dimer]-N6-carboxybiotinyl-L-lysine + ADP + H+ (EC 6.3.4.14; BIOTIN-CARBOXYL-RXN)
   enzyme: biotin carboxylase, encoded by Cre08.g359350, Cre08.g373050; evidence: computational
   follows step 4
4. acetyl-CoA + a [carboxyl-carrier protein dimer]-N6-carboxybiotinyl-L-lysine => malonyl-CoA + a [biotin carboxyl-carrier-protein dimer]-N6-biotinyl-L-lysine (EC 2.1.3.15; RXN0-5055)
   no enzyme is linked to this step in the database

Genes (4): Cre12.g508852, Cre09.g406000, Cre08.g359350, Cre08.g373050

Identifier: PWY0-1264
Synonyms: BCCP assembly
Pathway class: Fatty Acid and Lipid Biosynthesis
Evidence: computational

Summary:
Supporting evidence for this pathway in Chlamydomonas reinhardtii: This pathway is on the list of Common Viridiplantae Pathways (CVP) generated for the COMET project, which includes pathways that are thought to be present in all or most Viridiplantae species including algae. All UPP pathways are automatically imported into databases regardless of Pathologic predictions.

Summary from MetaCyc:

General Background

Biotin-dependent carboxylases constitute a group of enzymes with many common features in structure and mechanism. These enzymes have been identified in prokaryotic and eukaryotic organisms. Some members of this family include acetyl-CoA carboxylase complex, propionyl-CoA carboxylase, pyruvate decarboxylase and the Propionibacterium freudenreichii transcarboxylase [PMID 8366018]. These enzymes are involved in various metabolic reactions such as lipogenesis, gluconeogenesis, and amino acid metabolism. Another group of bioin-dependent enzymes are the decarboxylases mediating sodium transport [PMID 2896195] (for an example, see biotin-dependent malonate decarboxylase from Malonomonas rubra).

The different biotin-dependent enzymes have different architectures in different organisms. For example, eukaryotic acetyl-CoA carboxylases contain three functional modules in one large polypeptide (biotin carboxylase/biotin-carboxyl-carrier protein/carboxyltransferase), eukaryotic propionyl-CoA-carboxylases and bifunctional acetyl/propionyl-CoA carboxylases of Mycobacteria are composed of a coupled biotin carboxylase/biotin-carboxyl-carrier protein polypeptide and separate carboxyltransferase proteins, while all the subunits of Escherichia coli acetyl-CoA carboxylase exist as single proteins [PMID 8102604, 7909542, 8772169].

About This Pathway

The enzyme acetyl-CoA carboxylase complex is one of the key enzymes in the biosynthesis of fatty acids (see superpathway of fatty acid biosynthesis initiation). In Escherichia coli the enzyme exists as a complex composed of two catalytic units and one carrier protein, encoded by four different genes. The catalytic units are biotin carboxylase (BC), a homodimer encoded by the EG10276 gene, and acetyl-CoA carboxylase complex (ACCT), an α2β2 tetramer, encoded by the EG11647 and EG10217 genes. The carrier protein is the biotin carboxyl carrier protein (BCCP), a homodimer encoded by the EG10275 gene.

The BCCP monomer is biotinylated by the enzyme EC 6.3.4.15. Following dimerization of the biotinylated monomers, EC 6.3.4.14, catalyzes the carboxylation by hydrogencarbonate of the biotin molecules, forming a carboxybiotinylated BCCP. This form of the carrier protein in turn is the substrate for EC 6.4.1.2, which transfers the carboxy group to acetyl-CoA, resulting in the formation of malonyl-CoA and the regeneration of biotinylated BCCP dimer. Both biotinylation and carboxylation of the carrier protein require ATP, while the last step, transfer of the carboxy group to acetyl-CoA, does not [PMID 15749055].

It should be noted that eukaryotes have a large single polypeptide (EC 6.4.1.2) that includes the carrier protein, the biotin carboxylase, and the acetyl-CoA carboxytransferase activities, and thus calayzes the following transformation as a single reaction:

ATP + acetyl-CoA + hydrogencarbonate => H+ + malonyl-CoA + phosphate + ADP
